Organism: Cyanobacterium stanieri PCC 7202. Proteins placed by automatic annotation (unreviewed entries).

Other members. Genes: efp (Cyast_0574, K9YJA6)

Pathway: polypeptide chain elongation (protein biosynthesis) in Cyanobacterium stanieri PCC 7202.
